# pdyn
Organism: Danio rerio

Receptors in cell-cell communication lists:
- oprd1b: listed by CellChatDB, ConnectomeDB2025; OPIOID signalling; secreted signaling; KEGG: mmu04080; inferred from the human pair; PMID 8624732
- oprk1: listed by CellChatDB, ConnectomeDB2025; OPIOID signalling; secreted signaling; KEGG: mmu04080; inferred from the human pair; PMID 39009835, 7869844
- oprm1: listed by CellChatDB, ConnectomeDB2025; OPIOID signalling; secreted signaling; KEGG: mmu04080; inferred from the human pair; PMID 9689128
- ackr3b: listed by ConnectomeDB2025; inferred from the human pair; PMID 32561830
- oprd1a: listed by CellChatDB; OPIOID signalling; secreted signaling; KEGG: mmu04080
- oprl1: listed by CellChatDB; OPIOID signalling; secreted signaling; KEGG: mmu04080